Pathway: Ether lipid metabolism - Mycobacteroides chelonae
KEGG pathway mche00565
Organism: Mycobacteroides chelonae (Prokaryotes > Bacteria > Actinomycetota > Mycobacteroides)
Projected from a reference pathway through KEGG orthologs, so not all of it need apply to this organism.
Only part of this genome's gene assignments is listed here.
Class: Metabolism > Lipid metabolism

[Reactions]
- Acylglycerone phosphate => O-Alkylglycerone phosphate. Acylglycerone phosphate + Long-chain alcohol <=> O-Alkylglycerone phosphate + Long-chain acid anion (R04311, EC 2.5.1.26). Catalysed by alkyldihydroxyacetonephosphate synthase: BB28_19895.
